Pathway: Porphyrin metabolism - Pseudonaja textilis (eastern brown snake)
KEGG pathway ptex00860
Organism: Pseudonaja textilis (eastern brown snake) (Eukaryotes > Animals > Reptiles > Squamata)
Genes are placed on KEGG's reference pathway by orthology. The organism may not use every step.
Class: Metabolism > Metabolism of cofactors and vitamins

Heme biosynthesis, plants and bacteria, glutamate => heme (module M00121, partly present)
1. L-Glutamate => L-Glutamyl-tRNA(Glu). tRNA(Glu) + L-Glutamate + ATP <=> L-Glutamyl-tRNA(Glu) + Diphosphate + AMP (R05578, EC 6.1.1.17). Catalysed by glutamyl-tRNA synthetase: EARS2 (113438589); bifunctional glutamyl/prolyl-tRNA synthetase: EPRS1 (113433262).
2. L-Glutamyl-tRNA(Glu) => (S)-4-Amino-5-oxopentanoate. Reaction R04109. No gene is listed for this step.
3. (S)-4-Amino-5-oxopentanoate => 5-Aminolevulinate. Reaction R02272. No gene is listed for this step.
4. 5-Aminolevulinate => Porphobilinogen. 2 5-Aminolevulinate <=> Porphobilinogen + 2 H2O (R00036, EC 4.2.1.24). Catalysed by porphobilinogen synthase: ALAD (113443902).
5. Porphobilinogen => Hydroxymethylbilane. 4 Porphobilinogen + H2O <=> Hydroxymethylbilane + 4 Ammonia (R00084, EC 2.5.1.61). Catalysed by hydroxymethylbilane synthase: HMBS (113441884).
6. Hydroxymethylbilane => Uroporphyrinogen III. Hydroxymethylbilane <=> Uroporphyrinogen III + H2O (R03165, EC 4.2.1.75). Catalysed by uroporphyrinogen-III synthase: UROS (113439185).
7. Uroporphyrinogen III => Coproporphyrinogen III. Uroporphyrinogen III <=> Coproporphyrinogen III + 4 CO2 (R03197, EC 4.1.1.37). Catalysed by uroporphyrinogen decarboxylase: UROD (113440684).
8. Coproporphyrinogen III => Protoporphyrinogen IX. Reaction R03220 or R06895. No gene is listed for this step.
9. Protoporphyrinogen IX => Protoporphyrin. Protoporphyrinogen IX + 3 Oxygen <=> Protoporphyrin + 3 Hydrogen peroxide (R03222, EC 1.3.3.4). Catalysed by protoporphyrinogen/coproporphyrinogen III oxidase: PPOX (113446714).
10. Protoporphyrin => Heme. Protoporphyrin + Fe2+ <=> Heme + 2 H+ (R00310, EC 4.98.1.1). Catalysed by protoporphyrin/coproporphyrin ferrochelatase: FECH (113445935).

Heme biosynthesis, bacteria, glutamyl-tRNA => coproporphyrin III => heme (module M00926, partly present)
1. L-Glutamyl-tRNA(Glu) => (S)-4-Amino-5-oxopentanoate. Reaction R04109. No gene is listed for this step.
2. (S)-4-Amino-5-oxopentanoate => 5-Aminolevulinate. Reaction R02272. No gene is listed for this step.
3. 5-Aminolevulinate => Porphobilinogen. Reaction R00036 (ALAD), as in step 4 of module M00121.
4. Porphobilinogen => Hydroxymethylbilane. Reaction R00084 (HMBS), as in step 5 of module M00121.
5. Hydroxymethylbilane => Uroporphyrinogen III. Reaction R03165 (UROS), as in step 6 of module M00121.
6. Uroporphyrinogen III => Coproporphyrinogen III. Reaction R03197 (UROD), as in step 7 of module M00121.
7. Coproporphyrinogen III => Coproporphyrin III. Coproporphyrinogen III + 3 Oxygen <=> Coproporphyrin III + 3 Hydrogen peroxide (R04178, EC 1.3.3.15). Catalysed by protoporphyrinogen/coproporphyrinogen III oxidase: PPOX.
8. Coproporphyrin III => Fe-coproporphyrin III. Fe-coproporphyrin III + 2 H+ <=> Coproporphyrin III + Fe2+ (R11329, EC 4.99.1.9). Catalysed by protoporphyrin/coproporphyrin ferrochelatase: FECH.
9. Fe-coproporphyrin III => Heme. Reaction R11522. No gene is listed for this step.

Further reactions
  Cob(II)yrinate a,c diamide => Adenosyl cobyrinate a,c diamide. 2 ATP + 2 Cob(II)yrinate a,c diamide + [Reduced NADPH---hemoprotein reductase] <=> 2 Triphosphate + 2 Adenosyl cobyrinate a,c diamide + [Oxidized NADPH---hemoprotein reductase] (R12184, EC 2.5.1.17). Catalysed by cob(I)alamin adenosyltransferase: MMAB (113448685).
  Glycine => 5-Aminolevulinate. Succinyl-CoA + Glycine <=> 5-Aminolevulinate + CoA + CO2 (R00830, EC 2.3.1.37). Catalysed by 5-aminolevulinate synthase: ALAS2 (113443356), ALAS1 (113453548).
  Cob(I)yrinate a,c diamide => Adenosyl cobyrinate a,c diamide. Cob(I)yrinate a,c diamide + ATP <=> Adenosyl cobyrinate a,c diamide + Triphosphate (R05220, EC 2.5.1.17). Catalysed by cob(I)alamin adenosyltransferase: MMAB.
  Uroporphyrinogen I => Coproporphyrinogen I. Uroporphyrinogen I <=> Coproporphyrinogen I + 4 CO2 (R04972, EC 4.1.1.37). Catalysed by uroporphyrinogen decarboxylase: UROD.
  Heme <=> Biliverdin + Fe2+. Heme + 3 [Reduced NADPH---hemoprotein reductase] + 3 Oxygen <=> Biliverdin + CO + Fe2+ + 3 [Oxidized NADPH---hemoprotein reductase] + 3 H2O (R00311, EC 1.14.14.18). Catalysed by heme oxygenase 1: HMOX1 (113433146); heme oxygenase 2: HMOX2 (113438890).
  Fe2+ => Fe3+. Oxygen + 4 Fe2+ + 4 H+ <=> 4 Fe3+ + 2 H2O (R00078, EC 1.16.3.1). Catalysed by ferritin heavy chain: FTH1 (113440352), 113443562, 113447122; ceruloplasmin: CP (113436887); hephaestin: HEPH (113437886), HEPHL1 (113440403); frataxin: FXN (113438425).
  Biliverdin => Bilirubin. Bilirubin + NAD+ <=> Biliverdin + NADH + H+ (R02391, EC 1.3.1.24). Catalysed by biliverdin reductase: BLVRA (113437351); biliverdin reductase / flavin reductase: BLVRB (113450296).
  Bilirubin => Bilirubin beta-diglucuronide. 2 UDP-glucuronate + Bilirubin <=> 2 UDP + Bilirubin beta-diglucuronide (R02389, EC 2.4.1.17). Catalysed by glucuronosyltransferase: UGT1A1 (113440946), 113448801.
  Bilirubin beta-diglucuronide => D-Urobilinogen. Bilirubin beta-diglucuronide + 2 H2O + 3 Reduced acceptor <=> D-Urobilinogen + 2 D-Glucuronate + 3 Acceptor (R04979, EC 3.2.1.31). Catalysed by beta-glucuronidase: GUSB (113441562).
  Biliverdin => Bilirubin. Bilirubin + NADP+ <=> Biliverdin + NADPH + H+ (R02393, EC 1.3.1.24). Catalysed by biliverdin reductase: BLVRA; biliverdin reductase / flavin reductase: BLVRB.
  Heme => Cytochrome c. Cytochrome c <=> Apocytochrome c + Heme (R02480, EC 4.4.1.17). Catalysed by cytochrome c heme-lyase: HCCS (113436123).
  Heme => Heme O. Heme + H2O + trans,trans-Farnesyl diphosphate <=> Heme O + Diphosphate (R07411, EC 2.5.1.141). Catalysed by heme o synthase: COX10 (113437224).
  Heme O => Heme A. Heme O + H2O + 2 Acceptor <=> Heme A + 2 Reduced acceptor (R07412, EC 1.17.99.9). Catalysed by heme a synthase: COX15 (113453751).
  Cob(I)alamin => Cobamide coenzyme. ATP + Cob(I)alamin <=> Triphosphate + Cobamide coenzyme (R01492, EC 2.5.1.17). Catalysed by cob(I)alamin adenosyltransferase: MMAB.
  Cobinamide => Adenosyl cobinamide. ATP + Cobinamide <=> Triphosphate + Adenosyl cobinamide (R07268, EC 2.5.1.17). Catalysed by cob(I)alamin adenosyltransferase: MMAB.
